# Sulfur metabolism - Microbacterium albipurpureum
KEGG pathway malp00920
Organism: Microbacterium albipurpureum (Prokaryotes > Bacteria > Actinomycetota > Microbacterium)
Genes are placed on KEGG's reference pathway by orthology. The organism may not use every step.
Class: Metabolism > Energy metabolism

[Cysteine biosynthesis, serine => cysteine (module M00021, complete in this genome)]
(1) L-Serine => O-Acetyl-L-serine. L-Serine + Acetyl-CoA <=> O-Acetyl-L-serine + CoA (R00586, EC 2.3.1.30). Catalysed by serine O-acetyltransferase: cysE (QSU92_14805).
(2) O-Acetyl-L-serine + Hydrogen sulfide => L-Cysteine. O-Acetyl-L-serine + Hydrogen sulfide <=> L-Cysteine + Acetate (R00897, EC 2.5.1.47). Catalysed by cysteine synthase: cysK (QSU92_14810), cysK (QSU92_14815).

[Further reactions]
* O-Succinyl-L-homoserine + Hydrogen sulfide => Succinate + L-Homocysteine. O-Succinyl-L-homoserine + Hydrogen sulfide <=> L-Homocysteine + Succinate (R01288, EC 2.5.1.48). Catalysed by cystathionine gamma-synthase: QSU92_11775.
* Hydrogen sulfide => Polysulfide. n Hydrogen sulfide + n Quinone <=> Polysulfide + n Hydroquinone (R10152, EC 1.8.5.4). Catalysed by sulfide:quinone oxidoreductase: QSU92_03445.
* Thiosulfate => Sulfite. Thiosulfate + Cyanide ion <=> Sulfite + Thiocyanate (R01931, EC 2.8.1.1). Catalysed by thiosulfate/3-mercaptopyruvate sulfurtransferase: QSU92_16700.
* L-Homoserine => O-Succinyl-L-homoserine. Succinyl-CoA + L-Homoserine <=> CoA + O-Succinyl-L-homoserine (R01777, EC 2.3.1.46). Catalysed by homoserine O-acetyltransferase/O-succinyltransferase: QSU92_14595.
* Alkanesulfonate => Sulfite. Alkanesulfonate + Reduced FMN + Oxygen <=> Aldehyde + FMN + Sulfite + H2O (R07210, EC 1.14.14.5). Catalysed by FMN reductase: QSU92_12495, QSU92_15185.
* Methanesulfonic acid => Sulfite. Methanesulfonic acid + Reduced FMN + Oxygen <=> FMN + Sulfite + H2O + Formaldehyde (R10206, EC 1.14.14.34, 1.14.14.5). Catalysed by FMN reductase: QSU92_12495, QSU92_15185.

[Other genes on the map]
* QSU92_17000: aliphatic sulfonate ABC transporter substrate-binding protein [K15553]
* QSU92_17005: ABC transporter permease [K15554]
* QSU92_16995: ABC transporter ATP-binding protein [K15555; EC 7.6.2.14]

[Modules complete in this genome]
* Cysteine biosynthesis, serine => cysteine (M00021)
